Organism: Streptomyces griseoflavus Tu4000. Proteins placed by automatic annotation (unreviewed entries).

Other members. Genes: SSRG_00990 (D9XQJ2), SSRG_00992 (D9XQJ4)

Pathway: isopentenyl diphosphate biosynthesis via mevalonate pathway (isoprenoid biosynthesis) in Streptomyces griseoflavus Tu4000.
